L-asparagine biosynthesis in Escherichia coli O83:H1 str. NRG 857C

Class: Amino-acid biosynthesis. Proteins placed by automatic annotation (unreviewed entries).

Sub-pathway: L-asparagine from L-aspartate (ammonia route)
Step 1 of 1: aspartate--ammonia ligase (EC 6.3.1.1). Genes: asnA (NRG857_18645, A0A0H3EQW5)
  L-aspartate + NH4(+) + ATP = L-asparagine + AMP + diphosphate + H(+) [RHEA:11372]
